GMP biosynthesis in Idiomarina tyrosinivorans

Class: Purine metabolism. Proteins placed by automatic annotation (unreviewed entries).

Sub-pathway: GMP from XMP (L-Gln route)
Step 1 of 1: GMP synthase (glutamine-hydrolyzing) (EC 6.3.5.2). Genes: guaA (CWI84_06565, A0A432ZR26)
  XMP + L-glutamine + ATP + H2O = GMP + L-glutamate + AMP + diphosphate + 2 H(+) [RHEA:11680]
